Organism: Psilocybe cyanescens. Proteins placed by automatic annotation (unreviewed entries).

Other members. Genes: CVT25_003286 (A0A409WMH9)

Pathway: L-lysine degradation via saccharopine pathway (amino-acid degradation) in Psilocybe cyanescens.
